Organism: Ornithinimicrobium pratense. Proteins placed by automatic annotation (unreviewed entries).

Member: dTDP-4-dehydrorhamnose 3,5-epimerase (EC 5.1.3.13). Genes: rfbC (FY030_14625, A0A5J6V9A3)
  dTDP-4-dehydro-6-deoxy-alpha-D-glucose = dTDP-4-dehydro-beta-L-rhamnose [RHEA:16969]
Other members. Genes: FY030_14785 (A0A5J6V9C3)

Pathway: dTDP-L-rhamnose biosynthesis (carbohydrate biosynthesis) in Ornithinimicrobium pratense.
